A KEGG organism pathway
Organism: Ovis canadensis (bighorn sheep) (Eukaryotes > Animals > Mammals > Artiodactyla)
Genes are placed on KEGG's reference pathway by orthology. The organism may not use every step.
Only part of this genome's gene assignments is listed here.

Interactions and regulation (reference wiring, genes placed by orthology)
* Key: -> activation, -| inhibition, => induced expression, =| repressed expression, --- binding, -+- dissociation, ..> indirect effect, -/- lost interaction, ... state change.
* PTPN1 group (PTPN1, PTPN11, PTPRF, 138416568 [PTPN11]) -| IRS1 (dephosphorylation)
* IRS1 -> PIK3CD group (PIK3CD, PIK3CA, PIK3CB, PIK3R1, PIK3R2, PIK3R3)
* INS -> RPS6KA1 group (RPS6KA1, RPS6KA2, RPS6KA6, RPS6KA3) (indirect effect)
* RPS6KA1 group -> PPP1CC group (PPP1CC, PPP1CA, PPP1CB, PPP1R3D, PPP1R3C, PPP1R3B, PPP1R3A, PPP1R3E) (phosphorylation)
* MTOR -> RPS6KB1/RPS6KB2 (phosphorylation)
* RPS6KB1/RPS6KB2 -| IRS1 (phosphorylation)
* PRKAA1 group (PRKAA1, PRKAA2, PRKAB1, PRKAB2, PRKAG3, PRKAG1, PRKAG2) -| ACACB (phosphorylation)
* Malonyl-CoA -| CPT1B
* N-Acylsphingosine -> PRKCQ/PRKCB/PRKCD; PTPA
* PRKCQ/PRKCB/PRKCD -| IRS1 (phosphorylation)
* PTPA -| AKT3/AKT2/AKT1 (dephosphorylation)
* INS -> NR1H3; SREBF1 (indirect effect)
* NR1H3 -> SREBF1 (indirect effect)
* SREBF1 => ACACB
* D-Fructose -> MLX/MLXIP/MLXIPL (indirect effect)
* MLX/MLXIP/MLXIPL => ACACB
* D-Glucose ..> PTPA
* PTPA -> MLX/MLXIP/MLXIPL (dephosphorylation)
* PPARGC1A -> PPARA
* FOXO1 => G6PC1/G6PC3/G6PC2
* G6PC1/G6PC3/G6PC2 -> D-Glucose (indirect effect)
* Malonyl-CoA -| CPT1A
* Diacylglycerol -> PRKCE; IKBKB
* PRKCE -> MAPK8/MAPK9/MAPK10
* IRS1 -> PIK3CD group (phosphorylation)
* PIK3CD group -> Phosphatidylinositol-3,4,5-trisphosphate
* Phosphatidylinositol-3,4,5-trisphosphate -> PDPK1
* PDPK1 -> AKT3/AKT2/AKT1 (phosphorylation)
* AKT3/AKT2/AKT1 -> NOS3 (phosphorylation)
* AKT3/AKT2/AKT1 -| GSK3B; FOXO1 (phosphorylation)
* NOS3 -> Nitric oxide
* PTEN -| Phosphatidylinositol-3,4,5-trisphosphate (dephosphorylation)
* CRTC2 -> CREB1 group (CREB1, CREB3L4, CREB3L1, CREB3, CREB3L2, CREB3L3, CREB5)
* CREB1 group -> PPARGC1A (indirect effect)
* IL6 -> STAT3 (indirect effect)
* STAT3 => SOCS3
* SOCS3 -| IRS1 (indirect effect)
* Nitric oxide -| IRS1
* TNF -> TNFRSF1A
* TNFRSF1A -> MAPK8/MAPK9/MAPK10; IKBKB (indirect effect)
* IKBKB phosphorylates NFKBIA
* IKBKB -| IRS1 (phosphorylation)
* NFKBIA -+- NFKB1/RELA
* NFKB1/RELA -> NOS3 (indirect effect)
* NFKB1/RELA => IL6; TNF
* NOS3 -> Nitric oxide (indirect effect)
* MAPK8/MAPK9/MAPK10 -| IRS1 (phosphorylation)
* SOCS3 ..> SREBF1
* SOCS3 -| IRS1
* IRS1 -> PIK3CD group

Genes
* GFPT1 (138436788): glutamine---fructose-6-phosphate transaminase (isomerizing) [K00820; EC 2.6.1.16]
* GFPT2 (138440070): glutamine---fructose-6-phosphate transaminase (isomerizing) [K00820; EC 2.6.1.16]
* PIK3CD (138416502): phosphatidylinositol-4,5-bisphosphate 3-kinase catalytic subunit alpha/beta/delta [K00922; EC 2.7.1.153]
* PIK3CA (138423491): phosphatidylinositol-4,5-bisphosphate 3-kinase catalytic subunit alpha/beta/delta [K00922; EC 2.7.1.153]
* PIK3CB (138425832): phosphatidylinositol-4,5-bisphosphate 3-kinase catalytic subunit alpha/beta/delta [K00922; EC 2.7.1.153]
* G6PC1 (138414329): glucose-6-phosphatase [K01084; EC 3.1.3.9]
* G6PC3 (138415237): glucose-6-phosphatase [K01084; EC 3.1.3.9]
* G6PC2 (138434677): glucose-6-phosphatase [K01084; EC 3.1.3.9]
* PTEN (138427841): phosphatidylinositol-3,4,5-trisphosphate 3-phosphatase and dual-specificity protein phosphatase PTEN [K01110; EC 3.1.3.16, 3.1.3.48, 3.1.3.67]
* ACACB (138422773): acetyl-CoA carboxylase / biotin carboxylase 2 [K01946; EC 6.4.1.2, 6.3.4.14, 2.1.3.15]
* NFKB1 (138442363): nuclear factor NF-kappa-B p105 subunit [K02580]
* PIK3R1 (138421834): phosphoinositide-3-kinase regulatory subunit alpha/beta/delta [K02649]
* PIK3R2 (138440105): phosphoinositide-3-kinase regulatory subunit alpha/beta/delta [K02649]
* PIK3R3 (138440360): phosphoinositide-3-kinase regulatory subunit alpha/beta/delta [K02649]
* GSK3B (138421119): glycogen synthase kinase 3 beta [K03083; EC 2.7.11.26]
* TNF (138425411): tumor necrosis factor superfamily, member 2 [K03156]
* TNFRSF1A (138437883): tumor necrosis factor receptor superfamily member 1A [K03158]
* RPS6KA1 (138433011): ribosomal protein S6 kinase alpha-1/2/3/6 [K04373; EC 2.7.11.1]
* RPS6KA2 (138445404): ribosomal protein S6 kinase alpha-1/2/3/6 [K04373; EC 2.7.11.1]
* RPS6KA6 (138930340): ribosomal protein S6 kinase alpha-1/2/3/6 [K04373; EC 2.7.11.1]
* RPS6KA3 (138930936): ribosomal protein S6 kinase alpha-1/2/3/6 [K04373; EC 2.7.11.1]
* MAPK8 (138430308): mitogen-activated protein kinase 8/9/10 (c-Jun N-terminal kinase) [K04440; EC 2.7.11.24]
* MAPK9 (138440071): mitogen-activated protein kinase 8/9/10 (c-Jun N-terminal kinase) [K04440; EC 2.7.11.24]
* MAPK10 (138442181): mitogen-activated protein kinase 8/9/10 (c-Jun N-terminal kinase) [K04440; EC 2.7.11.24]
* AKT3 (138416431): RAC serine/threonine-protein kinase [K04456; EC 2.7.11.1]
* AKT2 (138418135): RAC serine/threonine-protein kinase [K04456; EC 2.7.11.1]
* AKT1 (138423522): RAC serine/threonine-protein kinase [K04456; EC 2.7.11.1]
* INS (138426841): insulin [K04526]
* RPS6KB1 (138414846): ribosomal protein S6 kinase beta [K04688; EC 2.7.11.1]
* RPS6KB2 (138426509): ribosomal protein S6 kinase beta [K04688; EC 2.7.11.1]
* STAT3 (138447597): signal transducer and activator of transcription 3 [K04692]
* SOCS3 (138415360): suppressor of cytokine signaling 3 [K04696]
* NFKBIA (138423145): NF-kappa-B inhibitor alpha [K04734]
* RELA (138427043): transcription factor p65 [K04735]
* IL6 (138439207): interleukin 6 [K05405]
* PTPRF (138439919): receptor-type tyrosine-protein phosphatase F [K05695; EC 3.1.3.48]
* PTPN1 (138417819): tyrosine-protein phosphatase non-receptor type 1 [K05696; EC 3.1.3.48]
* CREB1 (138434151): cyclic AMP-responsive element-binding protein 1 [K05870]
* PRKCD (138424516): novel protein kinase C delta type [K06068; EC 2.7.11.13]
* PPP1CC (138422653): serine/threonine-protein phosphatase PP1 catalytic subunit [K06269; EC 3.1.3.16]
* PPP1CA (138426817): serine/threonine-protein phosphatase PP1 catalytic subunit [K06269; EC 3.1.3.16]
* PPP1CB (138436762): serine/threonine-protein phosphatase PP1 catalytic subunit [K06269; EC 3.1.3.16]
* PDPK1 (138429260): 3-phosphoinositide dependent protein kinase-1 [K06276; EC 2.7.11.1]
* PPP1R3D (138417093): protein phosphatase 1 regulatory subunit 3A/B/C/D/E [K07189]
* PPP1R3C (138427814): protein phosphatase 1 regulatory subunit 3A/B/C/D/E [K07189]
* PPP1R3B (138431021): protein phosphatase 1 regulatory subunit 3A/B/C/D/E [K07189]
* PPP1R3A (138439328): protein phosphatase 1 regulatory subunit 3A/B/C/D/E [K07189]
* PPP1R3E (138444325): protein phosphatase 1 regulatory subunit 3A/B/C/D/E [K07189]
* SLC2A4 (138447436): MFS transporter, SP family, solute carrier family 2 (facilitated glucose transporter), member 4 [K07191]
* SREBF1 (138415022): sterol regulatory element-binding transcription factor 1 [K07197]
* PRKAA1 (138421592): 5'-AMP-activated protein kinase, catalytic alpha subunit [K07198; EC 2.7.11.31]
* PRKAA2 (138441557): 5'-AMP-activated protein kinase, catalytic alpha subunit [K07198; EC 2.7.11.31]
* PRKAB1 (138422667): 5'-AMP-activated protein kinase, regulatory beta subunit [K07199]
* PRKAB2 (138447079): 5'-AMP-activated protein kinase, regulatory beta subunit [K07199]
* PRKAG3 (138432886): 5'-AMP-activated protein kinase, regulatory gamma subunit [K07200]
* PRKAG1 (138437348): 5'-AMP-activated protein kinase, regulatory gamma subunit [K07200]
* PRKAG2 (138439653): 5'-AMP-activated protein kinase, regulatory gamma subunit [K07200]
* FOXO1 (138446541): forkhead box protein O1 [K07201]
* PPARGC1A (138442447): alpha peroxisome proliferator-activated receptor gamma coactivator 1-alpha [K07202]
* MTOR (138416056): serine/threonine-protein kinase mTOR [K07203; EC 2.7.11.1]
* IKBKB (138430744): inhibitor of nuclear factor kappa-B kinase subunit beta [K07209; EC 2.7.11.10]
* 138416568: tyrosine-protein phosphatase non-receptor type 11 [K07293; EC 3.1.3.48]
* PTPN11 (138422734): tyrosine-protein phosphatase non-receptor type 11 [K07293; EC 3.1.3.48]
* PPARA (138437978): peroxisome proliferator-activated receptor alpha [K07294]
* SLC2A1 (138439466): MFS transporter, SP family, solute carrier family 2 (facilitated glucose transporter), member 1 [K07299]
* SLC2A2 (138423911): MFS transporter, SP family, solute carrier family 2 (facilitated glucose transporter), member 2 [K07593]
* NR1H3 (138420703): liver X receptor alpha [K08536]
* SLC27A4 (138435423): solute carrier family 27 (fatty acid transporter), member 1/4 [K08745; EC 6.2.1.-]
* SLC27A1 (138440778): solute carrier family 27 (fatty acid transporter), member 1/4 [K08745; EC 6.2.1.-]
* SLC27A2 (138443696): solute carrier family 27 (fatty acid transporter), member 2 [K08746; EC 6.2.1.-, 6.2.1.3]
* CPT1A (138426776): carnitine O-palmitoyltransferase 1, liver isoform [K08765; EC 2.3.1.21]
* CREB5 (138438823): cyclic AMP-responsive element-binding protein 5 [K09047]
* CREB3L4 (138415003): cyclic AMP-responsive element-binding protein 3 [K09048]
* CREB3L1 (138420682): cyclic AMP-responsive element-binding protein 3 [K09048]
* CREB3 (138433482): cyclic AMP-responsive element-binding protein 3 [K09048]
* CREB3L2 (138439539): cyclic AMP-responsive element-binding protein 3 [K09048]
* CREB3L3 (138440262): cyclic AMP-responsive element-binding protein 3 [K09048]
* MLX (138414332): MAX-like protein X [K09113]
* MLXIP (138422614): MAX-like protein X [K09113]
* MLXIPL (138429470): MAX-like protein X [K09113]
* NOS3 (138438973): nitric-oxide synthase, endothelial [K13242; EC 1.14.13.39]
* IRS1 (138434221): insulin receptor substrate 1 [K16172]
* CRTC2 (138414940): CREB-regulated transcription coactivator 2 [K16333]
* PTPA (138436537): serine/threonine-protein phosphatase 2A activator [K17605]
* TBC1D4 (138446634): TBC1 domain family member 4 [K17902]
* PRKCE (138436975): novel protein kinase C epsilon type [K18050; EC 2.7.11.13]
* PRKCQ (138417315): novel protein kinase C theta type [K18052; EC 2.7.11.13]
* CPT1B (138437998): carnitine O-palmitoyltransferase 1, muscle isoform [K19523; EC 2.3.1.21]
* PRKCB (138429162): classical protein kinase C beta type [K19662; EC 2.7.11.13]

Name of this pathway: Insulin resistance - Ovis canadensis (bighorn sheep)
KEGG pathway ocan04931
Class: Human Diseases > Endocrine and metabolic disease

Insulin resistance is a condition where cells become resistant to the effects of insulin. It is often found in people with health disorders, including obesity, type 2 diabetes mellitus, non-alcoholic fatty liver disease, and cardiovascular diseases. In this diagram multiple mechanisms underlying insulin resistance are shown: (a) increased phosphorylation of IRS (insulin receptor substrate) protein through serine/threonine kinases, such as JNK1 and IKKB, and protein kinase C, (b) increased IRS-1 proteasome degradation via mTOR signaling pathway, (c) decreased activation of signaling molecules including PI3K and AKT, (d) increase in activity of phosphatases including PTPs, PTEN, and PP2A. Regulatory actions such as oxidative stress, mitochondrial dysfunction, accumulation of intracellular lipid derivatives (diacylglycrol and ceramides), and inflammation (via IL-6 and TNFA) contribute to these mechanisms. Consequently, insulin resistance causes reduced GLUT4 translocation, resulting in glucose takeup and glycogen synthesis in skeletal muscle as well as increased hepatic gluconeogenesis and decreased glycogen synthesis in liver. At the bottom of the diagram, interplay between O-GlcNAcylation and serine/threonine phosphorylation is shown. Studies suggested that elevated O-GlcNAc level was correlated to high glucose-induced insulin resistance. Donor UDP-GlcNAc is induced through hexosamine biosynthesis pathway and added to proteins by O-GlcNAc transferase. Elevation of O-GlcNAc modification alters phosphorylation and function of key insulin signaling proteins including IRS-1, PI3K, PDK1, Akt and other transcription factor and cofactors, resulting in the attenuation of insulin signaling cascade.
